Type IVB secretion/DNA transfer system in Phenylobacterium zucineum HLK1

Genome GCF_000017265.1 (Alphaproteobacteria); 1 of 7 orthologous groups present.

- DotG, Type IVB secretion/DNA transfer system protein DotG/IcmE, contains pentapeptide repeats (COG1357): PHZ_RS10220 (WP_012522409.1, 334 aa), PHZ_RS16390 (WP_148216894.1, 399 aa), PHZ_RS16395 (WP_012523502.1, 421 aa), PHZ_RS18420 (WP_049758458.1, 404 aa)
Not found in this genome: DotC (COG6034), DotD (COG6035), DotE (COG6036), DotF (COG6037), DotH (COG6038), DotN (COG6039)
